Riboflavin biosynthesis in Streptosporangium album

Class: Cofactor biosynthesis. Proteins placed by automatic annotation (unreviewed entries).

Sub-pathway: 2-hydroxy-3-oxobutyl phosphate from D-ribulose 5-phosphate
Step 1 of 1: 3,4-dihydroxy-2-butanone-4-phosphate synthase (EC 4.1.99.12); GTP cyclohydrolase II (EC 3.5.4.25). Genes: ribBA (FHR32_005798, A0A7W7S021)
  D-ribulose 5-phosphate = (2S)-2-hydroxy-3-oxobutyl phosphate + formate + H(+) [RHEA:18457]
  GTP + 4 H2O = 2,5-diamino-6-hydroxy-4-(5-phosphoribosylamino)-pyrimidine + formate + 2 phosphate + 3 H(+) [RHEA:23704]

Sub-pathway: 5-amino-6-(D-ribitylamino)uracil from GTP
Step 2 of 4: diaminohydroxyphosphoribosylaminopyrimidine deaminase (EC 3.5.4.26); 5-amino-6-(5-phosphoribosylamino)uracil reductase (EC 1.1.1.193). Genes: FHR32_005795 (A0A7W7S041)
  2,5-diamino-6-hydroxy-4-(5-phosphoribosylamino)-pyrimidine + H2O + H(+) = 5-amino-6-(5-phospho-D-ribosylamino)uracil + NH4(+) [RHEA:21868]
  5-amino-6-(5-phospho-D-ribitylamino)uracil + NADP(+) = 5-amino-6-(5-phospho-D-ribosylamino)uracil + NADPH + H(+) [RHEA:17845]

Sub-pathway: riboflavin from 2-hydroxy-3-oxobutyl phosphate and 5-amino-6-(D-ribitylamino)uracil
Step 1 of 2: 6,7-dimethyl-8-ribityllumazine synthase (EC 2.5.1.78). Genes: ribH (FHR32_005799, A0A7W7S0R0)
  (2S)-2-hydroxy-3-oxobutyl phosphate + 5-amino-6-(D-ribitylamino)uracil = 6,7-dimethyl-8-(1-D-ribityl)lumazine + phosphate + 2 H2O + H(+) [RHEA:26152]
